Organism: Camellia sinensis
Source: TeaCyc enzyme list, placed on PMN pathways by enzyme name (computationally predicted pathway/genome database)

Reactions in order:
1. UDP-α-D-glucose + coniferyl alcohol => H+ + coniferin + UDP (EC 2.4.1.111)
   enzyme: coniferyl alcohol glucosyltransferase, encoded by CSS0001587, CSS0003012, CSS0009012, CSS0012217, CSS0012541, CSS0031930, CSS0032803, CSS0035382, CSS0014834, CSS0015218
   follows step 2
2. H2O + coniferin => coniferyl alcohol + D-glucopyranose (EC 3.2.1.126)
   no enzyme is linked to this step in the database

Genes (10): CSS0001587, CSS0003012, CSS0009012, CSS0012217, CSS0012541, CSS0031930, CSS0032803, CSS0035382, CSS0014834, CSS0015218

Pathway name: coniferin metabolism

Identifier: PWY-116
Pathway class: Lignin Biosynthesis; Phenylpropanoid Derivative Degradation
Evidence in the reference record: experimental
References: PMID 11042211, 10973093, 5593877, 4731963, 11430981, 15907484, 11960740, 14503002, 10430877, 14709025, 15986215, 7765617, 7724669, 10412914, 27355, 10853, 6210530, 15144378

Summary (from the reference record of this pathway):
General background: Glucosyltransferases as one subclass of glycosyltransferases are involved in the glucosylation of a broad variety of secondary plant metabolites, amongst them monolignols involved in the metabolic sequence of lignin biosynthesis. Modifying enzymes such as the multigene family of glucosyltransferases contribute to the plasticity of metabolism where corresponding products are either involved in a particular biosynthetic route or may act as gateways into different metabolic pathways [PMID 11042211] [PMID 10973093]. The presence and significance to lignification of glucosylated cinnamyl alcohols in the cambium of woody plants were emphasized several decades ago by Freudenberg [PMID 5593877]. Although glucosyltransferases in general may cover a broad substrate spectrum it has been demonstrated that certain glucosyltransferases exhibit a rather strict specificity towards their substrates [PMID 4731963] [PMID 11430981] [PMID 15907484]. Extensive research has revised the view about how the metabolic sequence for lignin formation proceeds in plants. It appears that the interconversion of lignin precursors may occur at varied points along the lignification pathway, along a preferred metabolic route, but most probably not at the phenylpropanoid acid stage [PMID 11960740] [PMID 14503002]. Furthermore, the ratio of guaiacyl to syringyl units can be modified at the level of CoA esters, cinnamyl aldehydes [PMID 10430877], cinnamyl alcohols [PMID 14709025] and monolignol glucosides. However, it is still a matter of debate whether and to what extent monomeric alcohol and aldehyde glucosides are involved in the in vivo lignin biosynthesis [PMID 11430981] [PMID 15986215] and more research is needed to address this issue. The CAGT activity obtained from seasonal harvests of cambium and developing xylem appeared synchronously with resumption of cambial cell-division activity and is, as its product coniferin, completely undetectable in dormant tissues. This link between cambial and enzymatic activity still remains to be demonstrated for the enzymatic counterpart of this pathway, the coniferin specific β-glucosidase [PMID 7765617] [PMID 7724669] [PMID 10412914] which liberates the aglycones and makes them available for the final assembly of lignin. The turnover of coniferin in pine seedlings has been measured with a half life in the order of 60 to 120 hr, but a quantitative correlation between coniferin turnover and lignification could not be established [PMID 27355]. Coniferin accumulation appears to be under hormonal control. The metabolization of exogenous coniferin in dependence on hormone supplements has been demonstrated in cell cultures of Pinus strobus cambium. A combination of auxin-cytokinin in the media quickly abolished exogenous applied coniferin whereas the control experiment (auxin and cytokinin alone) had no such effect. It was discussed that a defined ratio of auxin to cytokinin promotes coniferin hydrolysis as demonstrated in various plant tissues and that the varying ratio of this plant hormones throughout the cambial region may be the regulative principle for the observed spatial and temporal phenomenon of accumulation or disappearance of coniferin. Proof for the significance of exogenous and endogenous signals on the biosynthesis of phenylpropanoids and their derivatives is also the recently published accumulation of coniferin and syringin upon light induction in roots of Arabidopsis thaliana [PMID 15144378]. The reported coniferin accumulation is the result of a high-irradiance response (HIR) demonstrating the involvement of primary photoreceptors such as phytochrome and cryptochrome. About the pathway: The most prominent monolignol glucoside accumulating in a variety of plants is the 4-O-β-D-glucopyranoside of trans-coniferyl alcohol, i.e. coniferin. The enzyme catalyzing the formation of coniferin has been purified from different plant sources [PMID 10853] and appears to be most active in developing xylem of gymnosperms [PMID 6210530] [PMID 11430981]. The UDPG:coniferyl alcohol glucosyltransferase (CAGT) also glucosylates sinapyl alcohol with high efficiency in pine cambium and cell cultures of Forsythia and Rosa spec. [PMID 10853]. In addition, coniferyl and sinapyl aldehydes have been converted with comparable catalytic efficiency [PMID 6210530] [PMID 11430981] [PMID 10853] (monolignol glucosides biosynthesis). The coniferin specific β-glucosidase (and isomers thereof) was isolated from the differentiating xylem of pines and characterized with regard to biochemical and molecular features [PMID 7765617] [PMID 7724669] [PMID 10412914]. The β-glucosidase specifically acts on coniferin and syringin and has been shown to be exclusively localized to the differentiating xylem [PMID 7724669] supporting a potential role of the enzyme in the lignification process. The in vitro finding that coniferylaldehyde glucoside can be enzymatically derive from coniferin and that the aldehyde glucoside can be deglucosylated to yield coniferylaldehyde suggest an alternative pathway for coniferin to enter the monolignol biosynthetic route [PMID 15986215].
